# Curcumin Degradation (PW483194)

Organism: Prevotella intermedia ATCC 25611 = DSM 20706
Category: Metabolic
Propagated by homology from PW001896

## Genes in the diagram
BWX39_03625

## Compounds and other labels in the diagram
Curcumin; Dihydrocurcumin; Hydrogen Ion; NADP; NADPH; Protein; Tetrahydrocurcumin

## Description
Curcumin is metabolized by being reduced through a NADPH dependent curcumin reductase resulting in a dihydrocurcumin. This compound is then reduced again through a NADPH-dependent dihydrocurcumin reductase resulting in a tetrahydrocurcumin. It is not know yet how this compound enters E.coli